L-tryptophan biosynthesis in Hyphomonas pacifica

Class: Amino-acid biosynthesis. Proteins placed by automatic annotation (unreviewed entries).

Sub-pathway: L-tryptophan from chorismate
Step 1 of 5: anthranilate synthase (EC 4.1.3.27). Genes: trpE (HY3_01810, A0A062U0A6)
  chorismate + L-glutamine = anthranilate + pyruvate + L-glutamate + H(+) [RHEA:21732]
Step 2 of 5: anthranilate phosphoribosyltransferase (EC 2.4.2.18). Genes: trpD (HY3_01795, A0A062U532)
  N-(5-phospho-beta-D-ribosyl)anthranilate + diphosphate = 5-phospho-alpha-D-ribose 1-diphosphate + anthranilate [RHEA:11768]
Step 3 of 5: phosphoribosylanthranilate isomerase (EC 5.3.1.24). Genes: trpF (HY3_07490, A0A062TYY9)
  N-(5-phospho-beta-D-ribosyl)anthranilate = 1-(2-carboxyphenylamino)-1-deoxy-D-ribulose 5-phosphate [RHEA:21540]
Step 4 of 5: indole-3-glycerol-phosphate synthase (EC 4.1.1.48). Genes: trpC (HY3_01790, A0A062U1V2)
  1-(2-carboxyphenylamino)-1-deoxy-D-ribulose 5-phosphate + H(+) = (1S,2R)-1-C-(indol-3-yl)glycerol 3-phosphate + CO2 + H2O [RHEA:23476]
Step 5 of 5: tryptophan synthase (EC 4.2.1.20). Genes: trpA (HY3_07470, A0A062TMV4), trpB (HY3_07485, A0A062TXJ9)
  (1S,2R)-1-C-(indol-3-yl)glycerol 3-phosphate + L-serine = D-glyceraldehyde 3-phosphate + L-tryptophan + H2O [RHEA:10532]
